A KEGG organism pathway
Organism: Burkholderia gladioli ATCC 10248 (Prokaryotes > Bacteria > Betaproteobacteria > Burkholderia)
Derived from the reference map by orthology, which does not show that the pathway is active here.

Reactions
  UDP-N-acetyl-alpha-D-glucosamine => UDP-N-acetyl-3-(1-carboxyvinyl)-D-glucosamine. Phosphoenolpyruvate + UDP-N-acetyl-alpha-D-glucosamine <=> UDP-N-acetyl-3-(1-carboxyvinyl)-D-glucosamine + Orthophosphate (R00660, EC 2.5.1.7). Catalysed by UDP-N-acetylglucosamine 1-carboxyvinyltransferase: murA (BM43_1766), BM43_5091.
  UDP-N-acetyl-3-(1-carboxyvinyl)-D-glucosamine => UDP-N-acetylmuramate. UDP-N-acetylmuramate + NAD+ <=> UDP-N-acetyl-3-(1-carboxyvinyl)-D-glucosamine + NADH + H+ (R03191, EC 1.3.1.98). Catalysed by UDP-N-acetylmuramate dehydrogenase: murB (BM43_759).
  UDP-N-acetylmuramate => UDP-N-acetylmuramoyl-L-alanine. ATP + UDP-N-acetylmuramate + L-Alanine <=> ADP + Orthophosphate + UDP-N-acetylmuramoyl-L-alanine (R03193, EC 6.3.2.8). Catalysed by UDP-N-acetylmuramate--alanine ligase: murC (BM43_1891).
  UDP-N-acetylmuramoyl-L-alanine => UDP-N-acetylmuramoyl-L-alanyl-D-glutamate. ATP + UDP-N-acetylmuramoyl-L-alanine + D-Glutamate <=> ADP + Orthophosphate + UDP-N-acetylmuramoyl-L-alanyl-D-glutamate (R02783, EC 6.3.2.9). Catalysed by UDP-N-acetylmuramoylalanine--D-glutamate ligase: murD (BM43_1888).
  UDP-N-acetylmuramoyl-L-alanyl-gamma-D-glutamyl-L-lysine + D-Alanyl-D-alanine => UDPMurNAc(oyl-L-Ala-D-gamma-Glu-L-Lys-D-Ala-D-Ala). ATP + UDP-N-acetylmuramoyl-L-alanyl-gamma-D-glutamyl-L-lysine + D-Alanyl-D-alanine <=> ADP + Orthophosphate + UDPMurNAc(oyl-L-Ala-D-gamma-Glu-L-Lys-D-Ala-D-Ala) (R04573, EC 6.3.2.10). Catalysed by UDP-N-acetylmuramoyl-tripeptide--D-alanyl-D-alanine ligase: murF (BM43_1886).
  UDPMurNAc(oyl-L-Ala-D-gamma-Glu-L-Lys-D-Ala-D-Ala) + di-trans,poly-cis-Undecaprenyl phosphate => MurAc(oyl-L-Ala-D-gamma-Glu-L-Lys-D-Ala-D-Ala)-diphospho-undecaprenol. UDPMurNAc(oyl-L-Ala-D-gamma-Glu-L-Lys-D-Ala-D-Ala) + di-trans,poly-cis-Undecaprenyl phosphate <=> UMP + MurAc(oyl-L-Ala-D-gamma-Glu-L-Lys-D-Ala-D-Ala)-diphospho-undecaprenol (R05629, EC 2.7.8.13). Catalysed by phospho-N-acetylmuramoyl-pentapeptide-transferase: mraY (BM43_1887).
  MurAc(oyl-L-Ala-D-gamma-Glu-L-Lys-D-Ala-D-Ala)-diphospho-undecaprenol => Undecaprenyl-diphospho-N-acetylmuramoyl-(N-acetylglucosamine)-L-alanyl-gamma-D-glutamyl-L-lysyl-D-alanyl-D-alanine. MurAc(oyl-L-Ala-D-gamma-Glu-L-Lys-D-Ala-D-Ala)-diphospho-undecaprenol + UDP-N-acetyl-alpha-D-glucosamine <=> Undecaprenyl-diphospho-N-acetylmuramoyl-(N-acetylglucosamine)-L-alanyl-gamma-D-glutamyl-L-lysyl-D-alanyl-D-alanine + UDP (R05662, EC 2.4.1.227). Catalysed by UDP-N-acetylglucosamine--N-acetylmuramyl-(pentapeptide) pyrophosphoryl-undecaprenol N-acetylglucosamine transferase: murG (BM43_1890).
  UDP-N-acetylmuramoyl-L-alanyl-D-glutamate => UDP-N-acetylmuramoyl-L-alanyl-gamma-D-glutamyl-meso-2,6-diaminopimelate. ATP + UDP-N-acetylmuramoyl-L-alanyl-D-glutamate + meso-2,6-Diaminoheptanedioate <=> ADP + Orthophosphate + UDP-N-acetylmuramoyl-L-alanyl-gamma-D-glutamyl-meso-2,6-diaminopimelate (R02788, EC 6.3.2.13). Catalysed by UDP-N-acetylmuramoyl-L-alanyl-D-glutamate--2,6-diaminopimelate ligase: murE (BM43_1885).
  UDP-N-acetylmuramoyl-L-alanyl-gamma-D-glutamyl-meso-2,6-diaminopimelate + D-Alanyl-D-alanine => UDP-N-acetylmuramoyl-L-alanyl-D-glutamyl-6-carboxy-L-lysyl-D-alanyl-D-alanine. ATP + UDP-N-acetylmuramoyl-L-alanyl-gamma-D-glutamyl-meso-2,6-diaminopimelate + D-Alanyl-D-alanine <=> ADP + Orthophosphate + UDP-N-acetylmuramoyl-L-alanyl-D-glutamyl-6-carboxy-L-lysyl-D-alanyl-D-alanine (R04617, EC 6.3.2.10). Catalysed by UDP-N-acetylmuramoyl-tripeptide--D-alanyl-D-alanine ligase: murF.
  UDP-N-acetylmuramoyl-L-alanyl-D-glutamyl-6-carboxy-L-lysyl-D-alanyl-D-alanine + di-trans,poly-cis-Undecaprenyl phosphate => Undecaprenyl-diphospho-N-acetylmuramoyl-L-alanyl-D-glutamyl-meso-2,6-diaminopimeloyl-D-alanyl-D-alanine. UDP-N-acetylmuramoyl-L-alanyl-D-glutamyl-6-carboxy-L-lysyl-D-alanyl-D-alanine + di-trans,poly-cis-Undecaprenyl phosphate <=> UMP + Undecaprenyl-diphospho-N-acetylmuramoyl-L-alanyl-D-glutamyl-meso-2,6-diaminopimeloyl-D-alanyl-D-alanine (R05630, EC 2.7.8.13). Catalysed by phospho-N-acetylmuramoyl-pentapeptide-transferase: mraY.
  Undecaprenyl-diphospho-N-acetylmuramoyl-L-alanyl-D-glutamyl-meso-2,6-diaminopimeloyl-D-alanyl-D-alanine => Undecaprenyl-diphospho-N-acetylmuramoyl-(N-acetylglucosamine)-L-alanyl-D-glutamyl-meso-2,6-diaminopimeloyl-D-alanyl-D-alanine. Undecaprenyl-diphospho-N-acetylmuramoyl-L-alanyl-D-glutamyl-meso-2,6-diaminopimeloyl-D-alanyl-D-alanine + UDP-N-acetyl-alpha-D-glucosamine <=> Undecaprenyl-diphospho-N-acetylmuramoyl-(N-acetylglucosamine)-L-alanyl-D-glutamyl-meso-2,6-diaminopimeloyl-D-alanyl-D-alanine + UDP (R05032, EC 2.4.1.227). Catalysed by UDP-N-acetylglucosamine--N-acetylmuramyl-(pentapeptide) pyrophosphoryl-undecaprenol N-acetylglucosamine transferase: murG.
  UDP-N-acetyl-3-(1-carboxyvinyl)-D-glucosamine => UDP-N-acetylmuramate. UDP-N-acetylmuramate + NADP+ <=> UDP-N-acetyl-3-(1-carboxyvinyl)-D-glucosamine + NADPH + H+ (R03192, EC 1.3.1.98). Catalysed by UDP-N-acetylmuramate dehydrogenase: murB.
  D-Alanine <=> D-Alanyl-D-alanine. ATP + 2 D-Alanine <=> ADP + Orthophosphate + D-Alanyl-D-alanine (R01150, EC 6.3.2.4). Catalysed by D-alanine-D-alanine ligase: BM43_3961, BM43_1892.
  trans,trans-Farnesyl diphosphate => di-trans,poly-cis-Undecaprenyl diphosphate. trans,trans-Farnesyl diphosphate + 8 Isopentenyl diphosphate <=> di-trans,poly-cis-Undecaprenyl diphosphate + 8 Diphosphate (R06447, EC 2.5.1.31). Catalysed by undecaprenyl diphosphate synthase: uppS (BM43_3850).
  di-trans,poly-cis-Undecaprenyl diphosphate => di-trans,poly-cis-Undecaprenyl phosphate. di-trans,poly-cis-Undecaprenyl diphosphate + H2O <=> di-trans,poly-cis-Undecaprenyl phosphate + Orthophosphate (R05627, EC 3.6.1.27). Catalysed by undecaprenyl-diphosphatase: uppP (BM43_2217), BM43_2749; undecaprenyl-diphosphatase: BM43_6754.

Other genes on the map
  mtgA (BM43_1941): monofunctional biosynthetic peptidoglycan transglycosylase [K03814; EC 2.4.99.28]
  BM43_3743: penicillin-binding, 1A family protein [K05366; EC 2.4.99.28, 3.4.16.4]
  mrcA (BM43_4560): mrcA, penicillin-binding 1 (Peptidoglycan synthetase) transmembrane protein [K05366; EC 2.4.99.28, 3.4.16.4]
  BM43_6684: penicillin binding transpeptidase domain protein [K05366; EC 2.4.99.28, 3.4.16.4]
  BM43_1735: penicillin-binding, 1A family protein [K05366; EC 2.4.99.28, 3.4.16.4]
  pbpC (BM43_5088): penicillin-binding protein 1C [K05367; EC 2.4.99.28]
  mrdB (BM43_1336): rod shape-determining protein RodA [K05515; EC 3.4.16.4]
  BM43_4703: penicillin binding transpeptidase domain protein [K03587; EC 3.4.16.4]
  BM43_4548: penicillin binding transpeptidase domain protein [K03587; EC 3.4.16.4]
  BM43_1884: penicillin binding transpeptidase domain protein [K03587; EC 3.4.16.4]
  BM43_5142: D-alanyl-D-alanine carboxypeptidase family protein [K07258; EC 3.4.16.4]
  BM43_1098: D-alanyl-D-alanine carboxypeptidase family protein [K07258; EC 3.4.16.4]
  dacB (BM43_812): D-alanyl-D-alanine carboxypeptidase/D-alanyl-D-alanine-endopeptidase [K07259; EC 3.4.16.4, 3.4.21.-]

Name of this pathway: Peptidoglycan biosynthesis - Burkholderia gladioli ATCC 10248
KEGG pathway bgo00550
Class: Metabolism > Glycan biosynthesis and metabolism
